MapMan bin: Coenzyme metabolism > iron-sulfur cluster assembly machinery > mitochondrial ISC system > assembly phase
Species: Quercus lobata
Database: MapMan bin assignment (PLAZA 5.0)
Identifier: 7.11.2.1
Parent bin: Coenzyme metabolism > iron-sulfur cluster assembly machinery > mitochondrial ISC system
Child terms with annotated genes: Coenzyme metabolism > iron-sulfur cluster assembly machinery > mitochondrial ISC system > assembly phase > cysteine desulfurase (NFS1) (1); Coenzyme metabolism > iron-sulfur cluster assembly machinery > mitochondrial ISC system > assembly phase > scaffold protein (ISU) (2); Coenzyme metabolism > iron-sulfur cluster assembly machinery > mitochondrial ISC system > assembly phase > frataxin (1); Coenzyme metabolism > iron-sulfur cluster assembly machinery > mitochondrial ISC system > assembly phase > assembly factor (ISD11) (1); Coenzyme metabolism > iron-sulfur cluster assembly machinery > mitochondrial ISC system > assembly phase > adrenodoxin (4); Coenzyme metabolism > iron-sulfur cluster assembly machinery > mitochondrial ISC system > assembly phase > adrenodoxin oxidoreductase (1)

Coenzyme metabolism > iron-sulfur cluster assembly machinery > mitochondrial ISC system > assembly phase > cysteine desulfurase (NFS1) (1):
NFS1

Coenzyme metabolism > iron-sulfur cluster assembly machinery > mitochondrial ISC system > assembly phase > scaffold protein (ISU) (2):
- QL10p010277
- QL10p011470

Coenzyme metabolism > iron-sulfur cluster assembly machinery > mitochondrial ISC system > assembly phase > frataxin (1):
QL08p035991

Coenzyme metabolism > iron-sulfur cluster assembly machinery > mitochondrial ISC system > assembly phase > assembly factor (ISD11) (1):
- QL10p018658

Coenzyme metabolism > iron-sulfur cluster assembly machinery > mitochondrial ISC system > assembly phase > adrenodoxin (4):
QL12p030498, LOC115992467, LOC115968812, QL05p003034

Coenzyme metabolism > iron-sulfur cluster assembly machinery > mitochondrial ISC system > assembly phase > adrenodoxin oxidoreductase (1):
LOC115963994
